Lysosome - Tyto alba (Barn owl)
KEGG pathway tala04142
Organism: Tyto alba (Barn owl) (Eukaryotes > Animals > Birds > Strigiformes)
Projected from a reference pathway through KEGG orthologs, so not all of it need apply to this organism.
Class: Cellular Processes > Transport and catabolism

[Genes]
CLTA (104361288): clathrin light chain A isoform X1 [K04644]
CLTB (104366759): clathrin light chain B isoform X1 [K04645]
CLTC (104355904): clathrin heavy chain 1 isoform X7 [K04646]
CLTCL1 (104367809): clathrin heavy chain 2 isoform X1 [K04646]
AP2A2 (104366442): AP-2 complex subunit alpha-2 isoform X1 [K11824]
AP2B1 (104357829): AP-2 complex subunit beta isoform X1 [K11825]
AP2M1 (104367673): AP-2 complex subunit mu isoform X8 [K11826]
AP2S1 (116964732): AP-2 complex subunit sigma [K11827]
AP3D1 (104362486): AP-3 complex subunit delta-1 isoform X1 [K12396]
AP3B1 (104365933): AP-3 complex subunit beta-1 isoform X2 [K12397]
104369449: AP-3 complex subunit beta-2 isoform X4 [K12397]
AP3M1 (104362208): AP-3 complex subunit mu-1 [K12398]
AP3M2 (104364017): AP-3 complex subunit mu-2 [K12398]
AP3S1 (104361982): AP-3 complex subunit sigma-1 isoform X1 [K12399]
AP3S2 (116959031): AP-3 complex subunit sigma-2 isoform X1 [K12399]
BLOC1S1 (122153797): biogenesis of lysosome-related organelles complex 1 subunit 1 [K20185]
BLOC1S2 (104365147): biogenesis of lysosome-related organelles complex 1 subunit 2 [K16750]
BLOC1S3 (122153864): biogenesis of lysosome-related organelles complex 1 subunit 3 [K20186]
BLOC1S4 (104362809): biogenesis of lysosome-related organelles complex 1 subunit 4 isoform X1 [K08366]
BLOC1S5 (104365840): biogenesis of lysosome-related organelles complex 1 subunit 5 [K20187]
BLOC1S6 (104356427): biogenesis of lysosome-related organelles complex 1 subunit 6 isoform X1 [K20188]
SNAPIN (116960577): SNARE-associated protein Snapin [K20002]
DTNBP1 (104368561): dysbindin isoform X1 [K20189]
VAMP8 (116963811): vesicle-associated membrane protein 8 [K08512]
SNAP29 (104364461): synaptosomal-associated protein 29 [K08509]
STX17 (104365308): syntaxin-17 [K08491]
MCOLN1 (104364130): mucolipin-1 [K04992]
SUMF1 (104355481): formylglycine-generating enzyme isoform X1 [K13444; EC 1.8.3.7]
CLN8 (104356320): protein CLN8 [K12360]
CLN6 (104366707): ceroid-lipofuscinosis neuronal protein 6 [K12359]
LYSET (116965768): transmembrane protein 251 [K26747]
GNPTAB (104365817): N-acetylglucosamine-1-phosphotransferase subunits alpha/beta isoform X1 [K08239; EC 2.7.8.17]
GNPTG (104356167): N-acetylglucosamine-1-phosphotransferase subunit gamma isoform X1 [K10087]
NAGPA (116963007): N-acetylglucosamine-1-phosphodiester alpha-N-acetylglucosaminidase [K01125; EC 3.1.4.45]
IGF2R (104360058): cation-independent mannose-6-phosphate receptor [K06564]
M6PR (104357306): cation-dependent mannose-6-phosphate receptor [K10089]
SORT1 (116963051): sortilin isoform X1 [K12388]
SCARB2 (104364698): lysosome membrane protein 2 [K12384]
AP1G1 (104368257): AP-1 complex subunit gamma-1 isoform X1 [K12391]
AP1B1 (104367609): AP-1 complex subunit beta-1 isoform X1 [K12392]
AP1M1 (104364880): AP-1 complex subunit mu-1 [K12393]
AP1S2 (104366289): AP-1 complex subunit sigma-2 isoform X1 [K12394]
AP1S3 (104365781): AP-1 complex subunit sigma-3 isoform X1 [K12395]
AP4E1 (104360431): AP-4 complex subunit epsilon-1 isoform X2 [K12400]
AP4B1 (104357476): AP-4 complex subunit beta-1 [K12401]
AP4M1 (116964566): AP-4 complex subunit mu-1 isoform X1 [K12402]
AP4S1 (104363884): AP-4 complex subunit sigma-1 [K12403]
GGA2 (104362630): ADP-ribosylation factor-binding protein GGA2 [K12404]
GGA1 (104364449): ADP-ribosylation factor-binding protein GGA1 [K12404]
GGA3 (104366360): ADP-ribosylation factor-binding protein GGA3 isoform X1 [K12404]
AP5M1 (104356061): AP-5 complex subunit mu-1 [K19023]
AP5Z1 (104369083): AP-5 complex subunit zeta-1 [K19025]
SPG11 (104364679): spatacsin isoform X1 [K19026]
ZFYVE26 (104359251): zinc finger FYVE domain-containing protein 26 isoform X1 [K19027]
CLN5 (104364946): ceroid-lipofuscinosis neuronal protein 5 isoform X1 [K12390]
104356136: vacuolar protein sorting-associated protein 29 [K18467]
VPS29 (104362876): vacuolar protein sorting-associated protein 29 isoform X1 [K18467]
VPS35 (104355880): vacuolar protein sorting-associated protein 35 [K18468]
VPS26A (104356025): vacuolar protein sorting-associated protein 26A isoform X1 [K18466]
VPS26B (104361690): vacuolar protein sorting-associated protein 26B [K18466]
RAB7A (104363699): ras-related protein Rab-7a [K07897; EC 3.6.5.2]
PLEKHM1 (104363769): pleckstrin homology domain-containing family M member 1 [K23282]
ATP6V1A (104356646): V-type proton ATPase catalytic subunit A [K02145; EC 7.1.2.2]
116962201: V-type proton ATPase catalytic subunit A-like [K02145; EC 7.1.2.2]
ATP6V1B2 (104364154): V-type proton ATPase subunit B, brain isoform [K02147]
116961795: V-type proton ATPase subunit B, kidney isoform isoform X1 [K02147]
ATP6V1C2 (104357981): V-type proton ATPase subunit C 2 [K02148]
ATP6V1C1 (104362264): V-type proton ATPase subunit C 1 [K02148]
ATP6V1D (104366556): V-type proton ATPase subunit D [K02149]
ATP6V1E1 (104356359): V-type proton ATPase subunit E 1 [K02150]
ATP6V1G3 (104369094): V-type proton ATPase subunit G 3 [K02152]
ATP6V1G1 (104369366): V-type proton ATPase subunit G 1 [K02152]
ATP6V1H (104364616): V-type proton ATPase subunit H [K02144]
ATP6V0A2 (104355914): V-type proton ATPase 116 kDa subunit a2 isoform X1 [K02154]
ATP6V0A4 (104361949): V-type proton ATPase 116 kDa subunit a [K02154]
ATP6V0A1 (104366664): V-type proton ATPase 116 kDa subunit a1 isoform X1 [K02154]
TCIRG1 (116961868): V-type proton ATPase 116 kDa subunit a3 [K02154]
ATP6V0B (104359863): V-type proton ATPase 21 kDa proteolipid subunit [K03661]
ATP6V0C (104356709): V-type proton ATPase 16 kDa proteolipid subunit [K02155]
ATP6V0D2 (104361626): V-type proton ATPase subunit d 2 [K02146]
ATP6V0D1 (104365692): V-type proton ATPase subunit d 1 [K02146]
ATP6V0E1 (104365314): V-type proton ATPase subunit e 1 [K02153]
ATP6V0E2 (116958812): V-type proton ATPase subunit e 2 [K02153]
ATP6AP1 (104366453): V-type proton ATPase subunit S1 [K03662]
DMXL1 (104360419): dmX-like protein 1 isoform X1 [K24155]
DMXL2 (104366050): dmX-like protein 2 isoform X1 [K24155]
ROGDI (104356147): protein rogdi homolog isoform X1 [K24628]
WDR7 (104365964): WD repeat-containing protein 7 isoform X1 [K24738]
NCOA7 (104366187): nuclear receptor coactivator 7 isoform X1 [K25442]
LAMP2 (104359836): lysosome-associated membrane glycoprotein 2 isoform X1 [K06528]
LAMP1 (104365117): lysosome-associated membrane glycoprotein 1 isoform X1 [K06528]
LAMP3 (104361581): lysosome-associated membrane glycoprotein 3 isoform X1 [K06562]
LAMP5 (116960775): lysosome-associated membrane glycoprotein 5 [K28774]
CD63 (116964442): CD63 antigen [K06497]
CD164 (104356649): sialomucin core protein 24 [K06546]
VAMP7 (104368763): vesicle-associated membrane protein 7 [K08515]
104356292: ADP-ribosylation factor-like protein 8B isoform X1 [K07955]
ARL8A (104359322): ADP-ribosylation factor-like protein 8A [K07955]
ARL8B (104366945): ADP-ribosylation factor-like protein 8B [K07955]
VPS11 (104367713): vacuolar protein sorting-associated protein 11 homolog [K20179]
VPS18 (104369205): vacuolar protein sorting-associated protein 18 homolog [K20181]
VPS33A (104364567): vacuolar protein sorting-associated protein 33A isoform X1 [K20182]
VPS39 (104363174): vam6/Vps39-like protein isoform X1 [K20183]
VPS41 (104360871): vacuolar protein sorting-associated protein 41 homolog [K20184]
KXD1 (104363497): kxDL motif-containing protein 1 [K20818]
BORCS5 (104358857): BLOC-1-related complex subunit 5 isoform X2 [K20819]
BORCS6 (116960941): LOW QUALITY PROTEIN: BLOC-1-related complex subunit 6 [K20820]
BORCS7 (116960675): BLOC-1-related complex subunit 7 [K20821]
BORCS8 (104358692): BLOC-1-related complex subunit 8 [K20822]
MTOR (104368612): serine/threonine-protein kinase mTOR isoform X1 [K07203; EC 2.7.11.1]
RPTOR (104358380): regulatory-associated protein of mTOR isoform X1 [K07204]
DEPTOR (104365383): DEP domain-containing mTOR-interacting protein isoform X1 [K20402]
104365821: DEP domain-containing mTOR-interacting protein [K20402]
MLST8 (116961355): target of rapamycin complex subunit LST8 [K08266]
TELO2 (104359412): telomere length regulation protein TEL2 homolog [K11137]
TTI1 (104356834): TELO2-interacting protein 1 homolog isoform X1 [K20403]
104367021: ras-related GTP-binding protein A isoform X1 [K16185]
RRAGC (104362093): ras-related GTP-binding protein C isoform X1 [K16186]
RRAGD (104365681): ras-related GTP-binding protein D [K16186]
LAMTOR1 (116963734): ragulator complex protein LAMTOR1 [K20397]
LAMTOR2 (122152544): ragulator complex protein LAMTOR2 [K20398]
LAMTOR3 (104359908): ragulator complex protein LAMTOR3 isoform X1 [K04370]
LAMTOR4 (116963654): ragulator complex protein LAMTOR4 [K20399]
LAMTOR5 (104364174): ragulator complex protein LAMTOR5 isoform X1 [K16344]
MEAK7 (104356383): MTOR-associated protein MEAK7 [K27947]
MITF (104359057): microphthalmia-associated transcription factor isoform X10 [K09455]
TFEB (104358445): transcription factor EB [K15590]
SLC38A9 (104363680): sodium-coupled neutral amino acid transporter 9 isoform X2 [K14995]
GPR155 (104368873): integral membrane protein GPR155 isoform X1 [K28455]
116958811: toll-like receptor 7 [K05404]
116964893: toll-like receptor 7 [K05404]
TLR3 (104363584): toll-like receptor 3 [K05401]
LITAF (104356355): lipopolysaccharide-induced tumor necrosis factor-alpha factor [K19363]
FIG4 (104356218): polyphosphoinositide phosphatase isoform X3 [K22913; EC 3.1.3.-]
PIKFYVE (104359704): 1-phosphatidylinositol 3-phosphate 5-kinase isoform X1 [K00921; EC 2.7.1.150]
ENTPD4 (104363903): ectonucleoside triphosphate diphosphohydrolase 4 isoform X1 [K12305; EC 3.6.1.6]
HGSNAT (104357322): heparan-alpha-glucosaminide N-acetyltransferase isoform X1 [K10532; EC 2.3.1.78]
MCOLN2 (104361950): mucolipin-2 isoform X1 [K04993]
MCOLN3 (104355482): mucolipin-3 isoform X1 [K04994]
LAPTM4A (104357150): lysosomal-associated transmembrane protein 4A [K12387]
LAPTM5 (104358388): lysosomal-associated transmembrane protein 5 [K12387]
LAPTM4B (104364485): lysosomal-associated transmembrane protein 4B [K12387]
SLC11A1 (116959688): natural resistance-associated macrophage protein 1 [K12347]
SLC11A2 (104362047): natural resistance-associated macrophage protein 2 isoform X1 [K21398]
MFSD8 (104369484): major facilitator superfamily domain-containing protein 8 isoform X1 [K12307]
CLCN7 (104363034): H(+)/Cl(-) exchange transporter 7 [K05016]
OSTM1 (104362279): osteopetrosis-associated transmembrane protein 1 [K23863]
TPCN1 (104358741): two pore calcium channel protein 1 isoform X1 [K16896]
TPCN2 (104365064): two pore calcium channel protein 2 [K14077]
TMEM175 (104355935): endosomal/lysosomal potassium channel TMEM175 isoform X1 [K24915]
NPC1 (104367241): NPC intracellular cholesterol transporter 1 [K12385]
NPC2 (104355631): NPC intracellular cholesterol transporter 2 [K13443]
ABCA2 (104363410): ATP-binding cassette sub-family A member 2 isoform X1 [K05642]
ABCA5 (104364785): cholesterol transporter ABCA5 [K05648]
VPS13C (104359461): vacuolar protein sorting-associated protein 13C isoform X1 [K19525]
VPS13A (104362335): vacuolar protein sorting-associated protein 13A isoform X1 [K19525]
122152898: LOW QUALITY PROTEIN: vacuolar protein sorting-associated protein 13A-like [K19525]
OSBP (116964625): oxysterol-binding protein 1 [K20456]
OSBPL2 (104363179): oxysterol-binding protein-related protein 2 isoform X1 [K20174]
OSBPL1A (104364088): oxysterol-binding protein-related protein 1 isoform X4 [K20174]
OSBPL5 (104366190): oxysterol-binding protein-related protein 5 isoform X1 [K20464]
OSBPL3 (104355520): oxysterol-binding protein-related protein 3 isoform X1 [K20463]
OSBPL6 (104360256): oxysterol-binding protein-related protein 6 isoform X1 [K20463]
OSBPL7 (116964155): oxysterol-binding protein-related protein 7 isoform X1 [K20463]
SLC2A6 (104363651): solute carrier family 2, facilitated glucose transporter member 6 [K08144]
SLC29A3 (104360528): equilibrative nucleoside transporter 3 isoform X2 [K15014]
SLC29A1 (104362560): equilibrative nucleoside transporter 1 [K15014]
SLC36A4 (104360004): proton-coupled amino acid transporter 4 isoform X1 [K14209]
104366127: proton-coupled amino acid transporter 1 [K14209]
SLC15A4 (104368994): solute carrier family 15 member 4 [K14638]
SLC15A3 (116961860): LOW QUALITY PROTEIN: solute carrier family 15 member 3 [K14638]
CTNS (104356117): cystinosin isoform X1 [K12386]
SLC17A5 (104356037): sialin [K12301]
ABCB9 (104366614): ABC-type oligopeptide transporter ABCB9 [K05656]
CTSB (104360542): cathepsin B [K01363; EC 3.4.22.1]
CTSC (104359708): dipeptidyl peptidase 1 [K01275; EC 3.4.14.1]
CTSD (104358243): cathepsin D [K01379; EC 3.4.23.5]
CTSE (104357104): cathepsin E isoform X1 [K01382; EC 3.4.23.34]
104362117: cathepsin E [K01382; EC 3.4.23.34]
CTSH (104363972): pro-cathepsin H [K01366; EC 3.4.22.16]
116959555: cathepsin K [K01371; EC 3.4.22.38]
122152483: cathepsin K-like [K01371; EC 3.4.22.38]
CTSL (104366324): procathepsin L [K01365; EC 3.4.22.15]
104368744: procathepsin L isoform X1 [K01365; EC 3.4.22.15]
CTSO (104357709): cathepsin O [K01374; EC 3.4.22.42]
104366166: cathepsin S [K01368; EC 3.4.22.27]
122152486: cathepsin S-like isoform X1 [K01368; EC 3.4.22.27]
122152489: cathepsin S-like [K01368; EC 3.4.22.27]
122152527: cathepsin S-like [K01368; EC 3.4.22.27]
CTSZ (104357128): cathepsin Z [K08568; EC 3.4.18.1]
LGMN (104366102): legumain [K01369; EC 3.4.22.34]
TPP1 (116961971): tripeptidyl-peptidase 1 [K01279; EC 3.4.14.9]
GLA (104358210): alpha-galactosidase A [K01189; EC 3.2.1.22]
GLB1 (104364833): beta-galactosidase [K12309; EC 3.2.1.23]
104365775: lysosomal alpha-glucosidase-like [K12316; EC 3.2.1.20]
GAA (116960950): lysosomal alpha-glucosidase [K12316; EC 3.2.1.20]
104366019: lysosomal acid glucosylceramidase isoform X1 [K01201; EC 3.2.1.45]
104366657: lysosomal acid glucosylceramidase [K01201; EC 3.2.1.45]
122152381: lysosomal acid glucosylceramidase-like [K01201; EC 3.2.1.45]
IDUA (104364768): alpha-L-iduronidase isoform X1 [K01217; EC 3.2.1.76]
NAGA (104366462): alpha-N-acetylgalactosaminidase [K01204; EC 3.2.1.49]
NAGLU (116959954): alpha-N-acetylglucosaminidase [K01205; EC 3.2.1.50]
GALC (104356982): galactocerebrosidase isoform X1 [K01202; EC 3.2.1.46]
GUSB (104360174): beta-glucuronidase [K01195; EC 3.2.1.31]
FUCA1 (104360252): tissue alpha-L-fucosidase [K01206; EC 3.2.1.51]
FUCA2 (104365258): plasma alpha-L-fucosidase isoform X1 [K01206; EC 3.2.1.51]
HEXA (104363824): beta-hexosaminidase subunit alpha isoform X1 [K12373; EC 3.2.1.52]
HEXB (104368747): beta-hexosaminidase subunit beta [K12373; EC 3.2.1.52]
MANBA (104361221): beta-mannosidase isoform X1 [K01192; EC 3.2.1.25]
104358014: hyaluronidase PH-20 [K01197; EC 3.2.1.35]
HYAL4 (104358015): LOW QUALITY PROTEIN: hyaluronidase-4 [K01197; EC 3.2.1.35]
104358016: hyaluronidase-1 [K01197; EC 3.2.1.35]
HYAL1 (116959464): hyaluronidase-1 [K01197; EC 3.2.1.35]
HYAL2 (116959470): hyaluronidase-2 [K01197; EC 3.2.1.35]
HYAL3 (116959511): hyaluronidase-3 isoform X1 [K01197; EC 3.2.1.35]
ARSA (116962695): arylsulfatase A isoform X1 [K01134; EC 3.1.6.8]
122153363: arylsulfatase A-like [K01134; EC 3.1.6.8]
122153388: arylsulfatase A-like isoform X1 [K01134; EC 3.1.6.8]
122153389: arylsulfatase A-like isoform X1 [K01134; EC 3.1.6.8]
122153395: arylsulfatase A-like isoform X1 [K01134; EC 3.1.6.8]
122153396: arylsulfatase A-like isoform X1 [K01134; EC 3.1.6.8]
122153407: arylsulfatase A-like [K01134; EC 3.1.6.8]
122153416: arylsulfatase A-like isoform X1 [K01134; EC 3.1.6.8]
122153417: arylsulfatase A-like isoform X1 [K01134; EC 3.1.6.8]
ARSB (104364260): arylsulfatase B isoform X1 [K01135; EC 3.1.6.12]
ARSG (116964060): arylsulfatase G [K12381; EC 3.1.6.-]
GALNS (104363110): N-acetylgalactosamine-6-sulfatase [K01132; EC 3.1.6.4]
GNS (104362158): N-acetylglucosamine-6-sulfatase [K01137; EC 3.1.6.14]
IDS (104365536): iduronate 2-sulfatase isoform X1 [K01136; EC 3.1.6.13]
SGSH (116963611): N-sulphoglucosamine sulphohydrolase isoform X1 [K01565; EC 3.10.1.1]
LIPA (104355923): lysosomal acid lipase/cholesteryl ester hydrolase [K01052; EC 3.1.1.13]
104360101: lysosomal acid lipase/cholesteryl ester hydrolase [K01052; EC 3.1.1.13]
104366969: lysosomal acid lipase/cholesteryl ester hydrolase isoform X1 [K01052; EC 3.1.1.13]
PLA2G15 (104361845): phospholipase A2 group XV [K06129; EC 3.1.1.5]
DNASE2B (104362339): deoxyribonuclease-2-beta isoform X3 [K01158; EC 3.1.22.1]
ACP2 (104359025): lysosomal acid phosphatase isoform X1 [K14410; EC 3.1.3.2]
ACP5 (116964647): tartrate-resistant acid phosphatase type 5 isoform X1 [K14379; EC 3.1.3.2]
ASAH1 (104360125): acid ceramidase [K12348; EC 3.5.1.23]
AGA (104366584): N(4)-(beta-N-acetylglucosaminyl)-L-asparaginase [K01444; EC 3.5.1.26]
PSAP (104361126): prosaposin isoform X1 [K12382]
116961415: prosaposin-like isoform X1 [K12382]
GM2A (104363397): ganglioside GM2 activator [K12383]
PPT1 (104360124): palmitoyl-protein thioesterase 1 [K01074; EC 3.1.2.22]
CTBS (104355751): di-N-acetylchitobiase isoform X1 [K12310; EC 3.2.1.-]
